FAD biosynthesis in Caldovatus sediminis

Class: Cofactor biosynthesis. Proteins placed by automatic annotation (unreviewed entries).

Sub-pathway: FAD from FMN
Step 1 of 1: FAD synthase (EC 2.7.7.2); riboflavin kinase (EC 2.7.1.26). Genes: GCM10010964_23560 (A0A8J2ZBM9)
  FMN + ATP + H(+) = FAD + diphosphate [RHEA:17237]
  riboflavin + ATP = FMN + ADP + H(+) [RHEA:14357]
